Heme A biosynthesis in Aquibium carbonis

Class: Porphyrin-containing compound metabolism. Proteins placed by automatic annotation (unreviewed entries).

Sub-pathway: heme A from heme O
Step 1 of 1: heme a synthase (EC 1.17.99.9). Genes: ctaA (EJC49_05845, A0A3S0A2H0)
  Fe(II)-heme o + 2 A + H2O = Fe(II)-heme a + 2 AH2 [RHEA:63388]
